Organism: Prasinoderma coloniale
Source: MapMan bin assignment (PLAZA 5.0)

Substrate adaptor of SCF E3 ubiquitin ligase complex (1):
PRCOL_00002299

MapMan bin: External stimuli response > light > UV-A/blue light > zeitlupe-mediated photoperception
Identifier: 26.1.2.3
Parent bin: External stimuli response > light > UV-A/blue light
Child terms with annotated genes: External stimuli response > light > UV-A/blue light > zeitlupe-mediated photoperception > substrate adaptor of SCF E3 ubiquitin ligase complex (ADO) (1)
